Organism: Oceanibaculum indicum P24. Proteins placed by automatic annotation (unreviewed entries).

Sub-pathway: L-threonine from L-aspartate
Step 1 of 5: aspartate kinase (EC 2.7.2.4). Genes: P24_14369 (K2JNW6)
  L-aspartate + ATP = 4-phospho-L-aspartate + ADP [RHEA:23776]
Step 2 of 5: aspartate-semialdehyde dehydrogenase (EC 1.2.1.11). Genes: asd (P24_05612, K2JPU2)
  L-aspartate 4-semialdehyde + phosphate + NADP(+) = 4-phospho-L-aspartate + NADPH + H(+) [RHEA:24284]
Step 4 of 5: homoserine kinase (EC 2.7.1.39). Genes: thrB (P24_06951, K2J1Q8)
  L-homoserine + ATP = O-phospho-L-homoserine + ADP + H(+) [RHEA:13985]
Step 5 of 5: threonine synthase (EC 4.2.3.1). Genes: P24_09616 (K2JMX4)
  O-phospho-L-homoserine + H2O = L-threonine + phosphate [RHEA:10840]

Not placed at a step:
Other members. Genes: P24_10186 (K2JMF0), P24_01795 (K2K811)

Pathway: L-threonine biosynthesis (amino-acid biosynthesis) in Oceanibaculum indicum P24.
